KDO(2)-lipid A biosynthesis in Janthinobacterium tructae

Class: Glycolipid biosynthesis. Proteins placed by automatic annotation (unreviewed entries).

Other members. Genes: acpP (FJQ89_09780, A0A4Y6RDT1)
